Phenylacetate degradation in Thermosporothrix hazakensis

Class: Aromatic compound metabolism. Proteins placed by automatic annotation (unreviewed entries).

Member: phenylacetate--CoA ligase (EC 6.2.1.30). Genes: EI42_00234 (A0A326UDE6), EI42_03553 (A0A326UDI5)
  2-phenylacetate + ATP + CoA = phenylacetyl-CoA + AMP + diphosphate [RHEA:20956]
